Selenocysteinyl-tRNA(Sec) biosynthesis in Alicyclobacillus vulcanalis

Class: Aminoacyl-tRNA biosynthesis. Proteins placed by automatic annotation (unreviewed entries).

Sub-pathway: L-seryl-tRNA(Sec) from L-serine and tRNA(Sec)
Step 1 of 1: serine--tRNA ligase (EC 6.1.1.11). Genes: serS (SAMN05421799_1057, A0A1N7MAM3)
  tRNA(Ser) + L-serine + ATP = L-seryl-tRNA(Ser) + AMP + diphosphate + H(+) [RHEA:12292]
  tRNA(Sec) + L-serine + ATP = L-seryl-tRNA(Sec) + AMP + diphosphate + H(+) [RHEA:42580]
